Organism: Drosophila melanogaster

Inferred computationally, by protein orthology, from the curated human pathway; names of forms and residue numbers follow that pathway's proteins.

Steps, following the curated links (steps without a link are placed after those that make their inputs):

1. PI5P is phosphorylated to PI(4,5)P2 by PIP4K2 dimers at the plasma membrane
Equation: ATP [cytosol] + PI5P [plasma membrane] -> PIP2 [plasma membrane] + ADP [cytosol]
Catalysed by: PIP4K2 dimers [cytosol], 1-phosphatidylinositol-5-phosphate 4-kinase activity (EC 2.7.1.149)
Where:
  PI5P = 1-phosphatidyl-1D-myo-inositol 5-phosphate(3-)
  PIP2 = 1-phosphatidyl-1D-myo-inositol 4,5-bisphosphate(5-)
  PIP4K2 dimers = any of PIP4K2A:PIP4K2A, PIP4K2A:PIP4K2B, PIP4K2B:PIP4K2B, PIP4K2A:PIP4K2C, PIP4K2C:PIP4K2C, PIP4K2B:PIP4K2C
  PIP4K2A:PIP4K2A = complex of 2 PIP4K(2-406)
  PIP4K2A:PIP4K2B = complex of PIP4K(1-416), PIP4K(2-406)
  PIP4K2B:PIP4K2B = complex of 2 PIP4K(1-416)
  PIP4K2A:PIP4K2C = complex of PIP4K(2-421), PIP4K(2-406)
  PIP4K2C:PIP4K2C = complex of 2 PIP4K(2-421)
  PIP4K2B:PIP4K2C = complex of PIP4K(2-421), PIP4K(1-416)
PMID: 18753295, 23758345, 9367159, 19896968, 25495341
Follows, from another pathway: PI is phosphorylated to PI5P by PIP5K1A/B at the plasma membrane; PI(3,5)P2 is dephosphorylated to PI5P by SYNJ/MTMs at the plasma membrane
Next: step 3
Leads on, in another pathway, to: PI(4,5)P2, PI(3,4)P2 and PI(3,4,5)P3 are dephosphorylated to PI5P, PI3P and PI(3,4)P by INPP5F at the endosome membrane; PI(4,5)P2 is dephosphorylated to PI4P by SYNJ/INPP5[1] at the plasma membrane; PI(4,5)P2 is hydrolysed to I(1,4,5)P3 and DAG by tethered PLC[1] at the plasma membrane; PI(4,5)P2 is phosphorylated to PI(3,4,5)P3 by PIK3C[1] at the plasma membrane; PI(4,5)P2 is hydrolysed to I(1,4,5)P3 and DAG by cytosolic PLC[2] at the plasma membrane

2. PI4P is phosphorylated to PI(4,5)P2 by PIP5K1A-C at the plasma membrane
Equation: PI4P [plasma membrane] + ATP [cytosol] -> PIP2 [plasma membrane] + ADP [cytosol]
Catalysed by: PIP5K1A-C [cytosol], 1-phosphatidylinositol-4-phosphate 5-kinase activity (EC 2.7.1.68)
Where:
  PI4P = 1-phosphatidyl-1D-myo-inositol 4-phosphate
  PIP5K1A-C = any of PIP5K59B(1-562), Homologues of PIP5K1B, Homologues of PIP5K1C
  Homologues of PIP5K1B = any of PIP5K59B(1-540), sktl(1-540)
  Homologues of PIP5K1C = any of PIP5K59B(1-668), sktl(1-668)
PMID: 12422219, 15464023, 17245604, 9211928, 16979564
Follows, from another pathway: PI(4,5)P2 is dephosphorylated to PI4P by SYNJ/INPP5[1] at the plasma membrane; PI(3,4)P2 is dephosphorylated to PI4P by PTEN at the plasma membrane; PI is phosphorylated to PI4P by PI4K2A/B at the plasma membrane
Next: step 3
Leads on, in another pathway, to: PI(4,5)P2, PI(3,4)P2 and PI(3,4,5)P3 are dephosphorylated to PI5P, PI3P and PI(3,4)P by INPP5F at the endosome membrane; PI(4,5)P2 is dephosphorylated to PI4P by SYNJ/INPP5[1] at the plasma membrane; PI(4,5)P2 is hydrolysed to I(1,4,5)P3 and DAG by tethered PLC[1] at the plasma membrane; PI(4,5)P2 is phosphorylated to PI(3,4,5)P3 by PIK3C[1] at the plasma membrane; PI(4,5)P2 is hydrolysed to I(1,4,5)P3 and DAG by cytosolic PLC[2] at the plasma membrane

3. PI3K phosphorylates PIP2 to PIP3
Equation: PIP2 [plasma membrane] + ATP [cytosol] -> ADP [cytosol] + PIP3 [plasma membrane]
Catalysed by: Activator:PI3K [plasma membrane], 1-phosphatidylinositol-4,5-bisphosphate 3-kinase activity (EC 2.7.1.153)
Where:
  PIP3 = 1-phosphatidyl-1D-myo-inositol 3,4,5-trisphosphate(7-)
  Activator:PI3K = any of PDGF:Phospho-PDGF receptor dimer:PI3K, Phospho-IRS1/2:PI3K(p85:p110), EGF:p-EGFR:p-ERBB2:GRB2:GAB1:PI3K, NRG1/2:p-ERBB3:p-ERBB2:PI3K, NRGs/EGFLs:p-ERBB4cyt1:p-ERBB2:PI3K, PI3K:p-ERBB4cyt1, EGF-like ligands:p-6Y-EGFR:GRB2:p-5Y-GAB1:PI3K, CD19 Signalosome, BCAP Signalosome, Activated FGFR1:p-FRS2:GRB2:GAB1:PI3K, Activated FGFR2:p-FRS2:GRB2:GAB1:PI3K, Activated FGFR3:p-FRS2:GRB2:GAB1:PI3K, Activated FGFR4:p-FRS2:GRB2:GAB1:PI3K, Activated FGFR1:p-FRS2:p-PTPN11:GRB2:GAB1:PI3K, Activated FGFR2:p-FRS2:p-PTPN11:GRB2:GAB1:PI3K, Activated FGFR3:p-FRS2:p-PTPN11:GRB2:GAB1:PI3K
  PDGF:Phospho-PDGF receptor dimer:PI3K = complex of PI3K, PDGF:Phospho-PDGF receptor dimer
  PI3K = complex of Pi3K92E(1-1070), Pi3K21B(1-724)
  PDGF:Phospho-PDGF receptor dimer = complex of Phospho- PDGF receptor dimer, Active PDGF dimers (AA, AB, BB)
  Phospho- PDGF receptor dimer = any of Phospho-alpha receptor homodimer, Phospho-alpha-Phospho-beta receptor heterodimer, Phospho-beta receptor homodimer
  Phospho-alpha receptor homodimer = complex of 2 p-11Y-PDGFRA (Pvr)
  p-11Y-PDGFRA (Pvr): with O4'-phospho-L-tyrosine at 1018, O4'-phospho-L-tyrosine at 572, O4'-phospho-L-tyrosine at 574, O4'-phospho-L-tyrosine at 720, O4'-phospho-L-tyrosine at 731, O4'-phospho-L-tyrosine at 742, O4'-phospho-L-tyrosine at 754, O4'-phospho-L-tyrosine at 762, O4'-phospho-L-tyrosine at 768, O4'-phospho-L-tyrosine at 988, O4'-phospho-L-tyrosine at 849
  Phospho-alpha-Phospho-beta receptor heterodimer = complex of p-11Y-PDGFRA (Pvr), p-12Y-PDGFRB (Pvr)
  p-12Y-PDGFRB (Pvr): with O4'-phospho-L-tyrosine at 1009, O4'-phospho-L-tyrosine at 1021, O4'-phospho-L-tyrosine at 579, O4'-phospho-L-tyrosine at 581, O4'-phospho-L-tyrosine at 716, O4'-phospho-L-tyrosine at 740, O4'-phospho-L-tyrosine at 751, O4'-phospho-L-tyrosine at 763, O4'-phospho-L-tyrosine at 771, O4'-phospho-L-tyrosine at 775, O4'-phospho-L-tyrosine at 778, O4'-phospho-L-tyrosine at 857
  Phospho-beta receptor homodimer = complex of 2 p-12Y-PDGFRB (Pvr)
  Active PDGF dimers (AA, AB, BB) = any of active PDGF-AA dimer, active PDGF-BB dimer, PDGF A/B heterodimer
  active PDGF-AA dimer = complex of 2 Pvf1(87-211)
  active PDGF-BB dimer = complex of 2 Pvf1(82-190)
  PDGF A/B heterodimer = complex of Pvf1(87-196), Pvf1(82-190)
  Phospho-IRS1/2:PI3K(p85:p110) = complex of PI3K, phospho-chico
  phospho-chico: with O4'-phospho-L-tyrosine
  EGF:p-EGFR:p-ERBB2:GRB2:GAB1:PI3K = complex of EGF:p-EGFR:p-ERBB2:GRB2:GAB1:PIK3R1, Ghost homologue of PIK3CA
  EGF:p-EGFR:p-ERBB2:GRB2:GAB1:PIK3R1 = complex of Pi3K21B(1-724), EGF:p-EGFR:p-ERBB2:GRB2:GAB1
  EGF:p-EGFR:p-ERBB2:GRB2:GAB1 = complex of GRB2:GAB1, Phosphorylated ERBB2:EGFR heterodimers
  GRB2:GAB1 = complex of dos, drk(1-217)
  Phosphorylated ERBB2:EGFR heterodimers = any of EGF:p-6Y-EGFR:p-6Y,Y1112-ERBB2, EGF:p-6Y-EGFR:p-7Y,Y1112-ERBB2
  EGF:p-6Y-EGFR:p-6Y,Y1112-ERBB2 = complex of p-6Y,Y1112-ERBB2 (Egfr), EGF:p-6Y-EGFR
  p-6Y,Y1112-ERBB2 (Egfr): with O4'-phospho-L-tyrosine at 1023, O4'-phospho-L-tyrosine at 1112, O4'-phospho-L-tyrosine at 1139, O4'-phospho-L-tyrosine at 1196, O4'-phospho-L-tyrosine at 1221, O4'-phospho-L-tyrosine at 1222, O4'-phospho-L-tyrosine at 1248
  EGF:p-6Y-EGFR = complex of cue(971-1023), p-6Y-EGFR (Egfr)
  p-6Y-EGFR (Egfr): with O4'-phospho-L-tyrosine at 1016, O4'-phospho-L-tyrosine at 1069, O4'-phospho-L-tyrosine at 1092, O4'-phospho-L-tyrosine at 1110, O4'-phospho-L-tyrosine at 1172, O4'-phospho-L-tyrosine at 1197
  EGF:p-6Y-EGFR:p-7Y,Y1112-ERBB2 = complex of p-7Y,Y1112-ERBB2 (Egfr), EGF:p-6Y-EGFR
  p-7Y,Y1112-ERBB2 (Egfr): with O4'-phospho-L-tyrosine at 1023, O4'-phospho-L-tyrosine at 1112, O4'-phospho-L-tyrosine at 1139, O4'-phospho-L-tyrosine at 1196, O4'-phospho-L-tyrosine at 1221, O4'-phospho-L-tyrosine at 1222, O4'-phospho-L-tyrosine at 1248, O4'-phospho-L-tyrosine at 877
  NRG1/2:p-ERBB3:p-ERBB2:PI3K = complex of NRG1/2:p-ERBB3:p-ERBB2:PIK3R1, Ghost homologue of PIK3CA
  NRG1/2:p-ERBB3:p-ERBB2:PIK3R1 = complex of Phosphorylated ERBB2:ERBB3 heterodimers, Pi3K21B(1-724)
  Phosphorylated ERBB2:ERBB3 heterodimers = any of NRG1/2:p-10Y-ERBB3:p-Y-ERBB2, NRG1/2:p-10Y-ERBB3:p-Y,877-ERBB2
  NRG1/2:p-10Y-ERBB3:p-Y-ERBB2 = complex of p-Y-ERBB2 (Egfr), NRG1/2:p-10Y-ERBB3
  p-Y-ERBB2 (Egfr): with O4'-phospho-L-tyrosine
  NRG1/2:p-10Y-ERBB3 = complex of vn(112-404), p-10Y-ERBB3-1 (Egfr)
  p-10Y-ERBB3-1 (Egfr): with O4'-phospho-L-tyrosine at 1328, O4'-phospho-L-tyrosine at 1054, O4'-phospho-L-tyrosine at 1197, O4'-phospho-L-tyrosine at 1199, O4'-phospho-L-tyrosine at 1222, O4'-phospho-L-tyrosine at 1224, O4'-phospho-L-tyrosine at 1260, O4'-phospho-L-tyrosine at 1262, O4'-phospho-L-tyrosine at 1276, O4'-phospho-L-tyrosine at 1289
  NRG1/2:p-10Y-ERBB3:p-Y,877-ERBB2 = complex of p-Y,Y877-ERBB2 (Egfr), NRG1/2:p-10Y-ERBB3
  p-Y,Y877-ERBB2 (Egfr): with O4'-phospho-L-tyrosine, O4'-phospho-L-tyrosine at 877
  NRGs/EGFLs:p-ERBB4cyt1:p-ERBB2:PI3K = complex of PIK3CA:PIK3R1, Phosphorylated ERBB2:ERBB4cyt1 heterodimers
  PIK3CA:PIK3R1 = complex of Pi3K21B(1-724), Ghost homologue of PIK3CA
  Phosphorylated ERBB2:ERBB4cyt1 heterodimers = any of NRGs/EGFLs:p-ERBB4cyt1:p-6Y-ERBB2, NRGs/EGFLs:p-ERBB4cyt1:p-7Y-ERBB2
  NRGs/EGFLs:p-ERBB4cyt1:p-6Y-ERBB2 = complex of NRGs/EGF-like ligands:p-ERBB4cyt1, p-6Y-ERBB2 (Egfr)
  NRGs/EGF-like ligands:p-ERBB4cyt1 = complex of p-ERBB4cyt1, vn(20-241)
  p-ERBB4cyt1 = any of p-Y1056,Y1188,Y1242-ERBB4 JM-A CYT-1 isoform (Egfr), p-Y1046,Y1178,Y1232-ERBB4 JM-B CYT-1 isoform (Egfr)
  p-Y1056,Y1188,Y1242-ERBB4 JM-A CYT-1 isoform (Egfr): with O4'-phospho-L-tyrosine at 1056, O4'-phospho-L-tyrosine at 1188, O4'-phospho-L-tyrosine at 1242
  p-Y1046,Y1178,Y1232-ERBB4 JM-B CYT-1 isoform (Egfr): with O4'-phospho-L-tyrosine at 1046, O4'-phospho-L-tyrosine at 1178, O4'-phospho-L-tyrosine at 1232
  p-6Y-ERBB2 (Egfr): with O4'-phospho-L-tyrosine at 1023, O4'-phospho-L-tyrosine at 1139, O4'-phospho-L-tyrosine at 1196, O4'-phospho-L-tyrosine at 1221, O4'-phospho-L-tyrosine at 1222, O4'-phospho-L-tyrosine at 1248
  NRGs/EGFLs:p-ERBB4cyt1:p-7Y-ERBB2 = complex of NRGs/EGF-like ligands:p-ERBB4cyt1, p-7Y-ERBB2 (Egfr)
  p-7Y-ERBB2 (Egfr): with O4'-phospho-L-tyrosine at 1023, O4'-phospho-L-tyrosine at 1139, O4'-phospho-L-tyrosine at 1196, O4'-phospho-L-tyrosine at 1221, O4'-phospho-L-tyrosine at 1222, O4'-phospho-L-tyrosine at 1248, O4'-phospho-L-tyrosine at 877
  PI3K:p-ERBB4cyt1 = complex of PIK3CA:PIK3R1, p-ERBB4cyt1 homodimers
  p-ERBB4cyt1 homodimers = any of p-ERBB4jmAcyt1, p-ERBB4jmBcyt1
  p-ERBB4jmAcyt1 = complex of 2 NRGs/EGF-like ligands:P-ERBB4jmAcyt1
  NRGs/EGF-like ligands:P-ERBB4jmAcyt1 = complex of p-Y1056,Y1188,Y1242-ERBB4 JM-A CYT-1 isoform (Egfr), vn(20-241)
  p-ERBB4jmBcyt1 = complex of 2 NRGs/EGF-like ligands:P-ERBB4jmBcyt1
  NRGs/EGF-like ligands:P-ERBB4jmBcyt1 = complex of p-Y1046,Y1178,Y1232-ERBB4 JM-B CYT-1 isoform (Egfr), vn(20-241)
  EGF-like ligands:p-6Y-EGFR:GRB2:p-5Y-GAB1:PI3K = complex of PIK3CA:PIK3R1, EGF-like ligands:p-6Y-EGFR:GRB2:p-5Y-GAB1
  EGF-like ligands:p-6Y-EGFR:GRB2:p-5Y-GAB1 = complex of EGF-like ligands:p-6Y EGFR dimer, GRB2:p-5Y-GAB1,GRB2:p-5Y-GAB1:PIP3
  EGF-like ligands:p-6Y EGFR dimer = complex of 2 cue(971-1023), 2 p-6Y-EGFR (Egfr)
  GRB2:p-5Y-GAB1,GRB2:p-5Y-GAB1:PIP3 = any of GRB2:Phospho-GAB1, GRB2:p-5Y-GAB1:PIP3
  GRB2:Phospho-GAB1 = complex of phospho-dos(1-694) {O4'-phospho-L-tyrosine at 627, O4'-phospho-L-tyrosine at 659, O4'-phospho-L-tyrosine at 447, O4'-phospho-L-tyrosine at 472, O4'-phospho-L-tyrosine at 589}, drk(1-217)
  GRB2:p-5Y-GAB1:PIP3 = complex of GRB2:Phospho-GAB1, PIP3
  CD19 Signalosome = complex of PIK3CD:PIK3R1, Ghost homologue of p-6Y-CD19, Vav(1-845), drk(1-217)
  PIK3CD:PIK3R1 = complex of Pi3K92E(1-1044), Pi3K21B(1-724)
  BCAP Signalosome = complex of PIK3CD:PIK3R1, phospho-stumps
  phospho-stumps: with O4'-phospho-L-tyrosine at 263, O4'-phospho-L-tyrosine at 419, O4'-phospho-L-tyrosine at 444, O4'-phospho-L-tyrosine at 459
  Activated FGFR1:p-FRS2:GRB2:GAB1:PI3K = complex of Ghost homologue of PIK3CA, Activated FGFR1:p-FRS2:GRB2:GAB1:PIK3R1
  Activated FGFR1:p-FRS2:GRB2:GAB1:PIK3R1 = complex of Activated FGFR1:p-FRS2, GRB2:GAB1:PIK3R1
  Activated FGFR1:p-FRS2 = complex of Activated FGFR1, phospho-Dmel\CG13398(1-508) {O4'-phospho-L-tyrosine at 436, O4'-phospho-L-tyrosine at 196, O4'-phospho-L-tyrosine at 306, O4'-phospho-L-tyrosine at 349, O4'-phospho-L-tyrosine at 392, O4'-phospho-L-tyrosine at 471}
  Activated FGFR1 = any of Activated FGFR1b homodimer, Activated FGFR1c homodimer, Activated FGFR1c bound to FGF23:Klotho
  Activated FGFR1b homodimer = complex of p-8Y-FGFR1b dimer, 2 bnl(18-239), HS
  p-8Y-FGFR1b dimer = complex of 2 p-8Y-FGFR1b (btl)
  p-8Y-FGFR1b (btl): with O4'-phospho-L-tyrosine at 463, O4'-phospho-L-tyrosine at 583, O4'-phospho-L-tyrosine at 585, O4'-phospho-L-tyrosine at 653, O4'-phospho-L-tyrosine at 654, O4'-phospho-L-tyrosine at 730, O4'-phospho-L-tyrosine at 766, O4'-phospho-L-tyrosine at 776
  HS = heparan sulfate
  Activated FGFR1c homodimer = complex of 2 bnl(31-206), 2 p-8Y-FGFR1c (btl), HS
  p-8Y-FGFR1c (btl): with O4'-phospho-L-tyrosine at 463, O4'-phospho-L-tyrosine at 583, O4'-phospho-L-tyrosine at 585, O4'-phospho-L-tyrosine at 653, O4'-phospho-L-tyrosine at 654, O4'-phospho-L-tyrosine at 730, O4'-phospho-L-tyrosine at 766, O4'-phospho-L-tyrosine at 776
  Activated FGFR1c bound to FGF23:Klotho = complex of 2 p-8Y-FGFR1c (btl), 2 Klotho bound to FGF23, HS
  Klotho bound to FGF23 = complex of Klotho homodimer, bnl(25-251)
  Klotho homodimer = complex of 2 Klotho
  Klotho = any of Membrane-bound Klotho homodimer, Secreted Klotho homodimer
  Membrane-bound Klotho homodimer = complex of 2 KL-1 (CG9701)
  Secreted Klotho homodimer = complex of 2 KL-2 (CG9701)
  GRB2:GAB1:PIK3R1 = complex of Pi3K21B(1-724), GRB2:GAB1
  Activated FGFR2:p-FRS2:GRB2:GAB1:PI3K = complex of Ghost homologue of PIK3CA, Activated FGFR2:p-FRS2:GRB2:GAB1:PIK3R1
  Activated FGFR2:p-FRS2:GRB2:GAB1:PIK3R1 = complex of Activated FGFR2:p-FRS2, GRB2:GAB1:PIK3R1
  Activated FGFR2:p-FRS2 = complex of Activated FGFR2, phospho-Dmel\CG13398(1-508) {O4'-phospho-L-tyrosine at 436, O4'-phospho-L-tyrosine at 196, O4'-phospho-L-tyrosine at 306, O4'-phospho-L-tyrosine at 349, O4'-phospho-L-tyrosine at 392, O4'-phospho-L-tyrosine at 471}
  Activated FGFR2 = any of Activated FGFR2b homodimer bound to FGF, Activated FGFR2c homodimer bound to FGF
  Activated FGFR2b homodimer bound to FGF = any of Activated FGFR2b long homodimer, Activated FGFR2b short homodimer bound to FGF
  Activated FGFR2b long homodimer = complex of 2 Homologues of p-8Y-FGFR2-3, 2 bnl(18-239), HS
  Homologues of p-8Y-FGFR2-3 = any of p-8Y-FGFR2-3 (htl), p-8Y-FGFR2-3 (btl)
  p-8Y-FGFR2-3 (htl): with O4'-phospho-L-tyrosine at 467, O4'-phospho-L-tyrosine at 587, O4'-phospho-L-tyrosine at 589, O4'-phospho-L-tyrosine at 657, O4'-phospho-L-tyrosine at 658, O4'-phospho-L-tyrosine at 734, O4'-phospho-L-tyrosine at 770, O4'-phospho-L-tyrosine at 780
  p-8Y-FGFR2-3 (btl): with O4'-phospho-L-tyrosine at 467, O4'-phospho-L-tyrosine at 587, O4'-phospho-L-tyrosine at 589, O4'-phospho-L-tyrosine at 657, O4'-phospho-L-tyrosine at 658, O4'-phospho-L-tyrosine at 734, O4'-phospho-L-tyrosine at 770, O4'-phospho-L-tyrosine at 780
  Activated FGFR2b short homodimer bound to FGF = complex of 2 Homologues of Phosphorylated Fibroblast growth factor receptor 2b short, 2 bnl(18-239), HS
  Homologues of Phosphorylated Fibroblast growth factor receptor 2b short = any of phospho-Phosphorylated Fibroblast growth factor receptor 2b short (htl), phospho-Phosphorylated Fibroblast growth factor receptor 2b short (btl)
  phospho-Phosphorylated Fibroblast growth factor receptor 2b short (htl): with O4'-phospho-L-tyrosine at 465, O4'-phospho-L-tyrosine at 585, O4'-phospho-L-tyrosine at 587, O4'-phospho-L-tyrosine at 655, O4'-phospho-L-tyrosine at 656, O4'-phospho-L-tyrosine at 732, O4'-phospho-L-tyrosine at 768, O4'-phospho-L-tyrosine at 777
  phospho-Phosphorylated Fibroblast growth factor receptor 2b short (btl): with O4'-phospho-L-tyrosine at 465, O4'-phospho-L-tyrosine at 585, O4'-phospho-L-tyrosine at 587, O4'-phospho-L-tyrosine at 655, O4'-phospho-L-tyrosine at 656, O4'-phospho-L-tyrosine at 732, O4'-phospho-L-tyrosine at 768, O4'-phospho-L-tyrosine at 777
  Activated FGFR2c homodimer bound to FGF = any of Activated FGFR2c long homodimer, Activated FGFR2c short homodimer bound to FGF
  Activated FGFR2c long homodimer = complex of 2 bnl(31-206), 2 Homologues of p-8Y-FGFR2c long, HS
  Homologues of p-8Y-FGFR2c long = any of p-8Y-FGFR2c long (htl), p-8Y-FGFR2c long (btl)
  p-8Y-FGFR2c long (htl): with O4'-phospho-L-tyrosine at 466, O4'-phospho-L-tyrosine at 586, O4'-phospho-L-tyrosine at 588, O4'-phospho-L-tyrosine at 656, O4'-phospho-L-tyrosine at 657, O4'-phospho-L-tyrosine at 733, O4'-phospho-L-tyrosine at 769, O4'-phospho-L-tyrosine at 779
  p-8Y-FGFR2c long (btl): with O4'-phospho-L-tyrosine at 466, O4'-phospho-L-tyrosine at 586, O4'-phospho-L-tyrosine at 588, O4'-phospho-L-tyrosine at 656, O4'-phospho-L-tyrosine at 657, O4'-phospho-L-tyrosine at 733, O4'-phospho-L-tyrosine at 769, O4'-phospho-L-tyrosine at 779
  Activated FGFR2c short homodimer bound to FGF = complex of 2 bnl(31-206), 2 Homologues of p-8Y-FGFR2-5, HS
  Homologues of p-8Y-FGFR2-5 = any of p-8Y-FGFR2-5 (htl), p-8Y-FGFR2-5 (btl)
  p-8Y-FGFR2-5 (htl): with O4'-phospho-L-tyrosine at 464, O4'-phospho-L-tyrosine at 584, O4'-phospho-L-tyrosine at 586, O4'-phospho-L-tyrosine at 654, O4'-phospho-L-tyrosine at 655, O4'-phospho-L-tyrosine at 731, O4'-phospho-L-tyrosine at 767, O4'-phospho-L-tyrosine at 777
  p-8Y-FGFR2-5 (btl): with O4'-phospho-L-tyrosine at 464, O4'-phospho-L-tyrosine at 584, O4'-phospho-L-tyrosine at 586, O4'-phospho-L-tyrosine at 654, O4'-phospho-L-tyrosine at 655, O4'-phospho-L-tyrosine at 731, O4'-phospho-L-tyrosine at 767, O4'-phospho-L-tyrosine at 777
  Activated FGFR3:p-FRS2:GRB2:GAB1:PI3K = complex of Ghost homologue of PIK3CA, Activated FGFR3:p-FRS2:GRB2:GAB1:PIK3R1
  Activated FGFR3:p-FRS2:GRB2:GAB1:PIK3R1 = complex of Activated FGFR3:p-FRS2, GRB2:GAB1:PIK3R1
  Activated FGFR3:p-FRS2 = complex of phospho-Dmel\CG13398(1-508) {O4'-phospho-L-tyrosine at 436, O4'-phospho-L-tyrosine at 196, O4'-phospho-L-tyrosine at 306, O4'-phospho-L-tyrosine at 349, O4'-phospho-L-tyrosine at 392, O4'-phospho-L-tyrosine at 471}, Activated FGFR3
  Activated FGFR3 = any of Activated FGFR3b homodimer, Activated FGFR3c homodimer
  Activated FGFR3b homodimer = complex of 2 bnl(4-208), 2 Homologues of p-6Y-FGFR3b, HS
  Homologues of p-6Y-FGFR3b = any of p-6Y-FGFR3b (htl), p-6Y-FGFR3b (btl)
  p-6Y-FGFR3b (htl): with O4'-phospho-L-tyrosine at 579, O4'-phospho-L-tyrosine at 649, O4'-phospho-L-tyrosine at 650, O4'-phospho-L-tyrosine at 726, O4'-phospho-L-tyrosine at 762, O4'-phospho-L-tyrosine at 772
  p-6Y-FGFR3b (btl): with O4'-phospho-L-tyrosine at 579, O4'-phospho-L-tyrosine at 649, O4'-phospho-L-tyrosine at 650, O4'-phospho-L-tyrosine at 726, O4'-phospho-L-tyrosine at 762, O4'-phospho-L-tyrosine at 772
  Activated FGFR3c homodimer = complex of 2 bnl(31-206), 2 Homologues of p-6Y-FGFR3c, HS
  Homologues of p-6Y-FGFR3c = any of p-6Y-FGFR3c (htl), p-6Y-FGFR3c (btl)
  p-6Y-FGFR3c (htl): with O4'-phospho-L-tyrosine at 577, O4'-phospho-L-tyrosine at 647, O4'-phospho-L-tyrosine at 648, O4'-phospho-L-tyrosine at 724, O4'-phospho-L-tyrosine at 760, O4'-phospho-L-tyrosine at 770
  p-6Y-FGFR3c (btl): with O4'-phospho-L-tyrosine at 577, O4'-phospho-L-tyrosine at 647, O4'-phospho-L-tyrosine at 648, O4'-phospho-L-tyrosine at 724, O4'-phospho-L-tyrosine at 760, O4'-phospho-L-tyrosine at 770
  Activated FGFR4:p-FRS2:GRB2:GAB1:PI3K = complex of Activated FGFR4:p-FRS2:GRB2:GAB1:PIK3R1, Ghost homologue of PIK3CA
  Activated FGFR4:p-FRS2:GRB2:GAB1:PIK3R1 = complex of Activated FGFR4:p-FRS2, GRB2:GAB1:PIK3R1
  Activated FGFR4:p-FRS2 = complex of Activated FGFR4, phospho-Dmel\CG13398(1-508) {O4'-phospho-L-tyrosine at 436, O4'-phospho-L-tyrosine at 196, O4'-phospho-L-tyrosine at 306, O4'-phospho-L-tyrosine at 349, O4'-phospho-L-tyrosine at 392, O4'-phospho-L-tyrosine at 471}
  Activated FGFR4 = any of Activated FGFR4 homodimer, Activated FGFR4 bound to FGF19:BetaKlotho
  Activated FGFR4 homodimer = complex of 2 bnl(31-206), 2 Homologues of p-5Y-FGFR4, HS
  Homologues of p-5Y-FGFR4 = any of p-5Y-FGFR4 (htl), p-5Y-FGFR4 (btl)
  p-5Y-FGFR4 (htl): with O4'-phospho-L-tyrosine at 643, O4'-phospho-L-tyrosine at 642, O4'-phospho-L-tyrosine at 719, O4'-phospho-L-tyrosine at 754, O4'-phospho-L-tyrosine at 764
  p-5Y-FGFR4 (btl): with O4'-phospho-L-tyrosine at 643, O4'-phospho-L-tyrosine at 642, O4'-phospho-L-tyrosine at 719, O4'-phospho-L-tyrosine at 754, O4'-phospho-L-tyrosine at 764
  Activated FGFR4 bound to FGF19:BetaKlotho = complex of 2 KLB (CG9701), 2 Homologues of p-5Y-FGFR4, 2 bnl(25-216)
  Activated FGFR1:p-FRS2:p-PTPN11:GRB2:GAB1:PI3K = complex of Activated FGFR:p-FRS2:p-PTPN11:GRB2:GAB1:PIK3R1, Ghost homologue of PIK3CA
  Activated FGFR:p-FRS2:p-PTPN11:GRB2:GAB1:PIK3R1 = complex of Activated FGFR1:p-FRS2:p-PTPN11, GRB2:GAB1:PIK3R1
  Activated FGFR1:p-FRS2:p-PTPN11 = complex of Activated FGFR1:p-FRS2, Ghost homologue of p-Y542,Y580-PTPN11
  Activated FGFR2:p-FRS2:p-PTPN11:GRB2:GAB1:PI3K = complex of Ghost homologue of PIK3CA, Activated FGFR2:p-FRS2:p-PTPN11:GRB2:GAB1:PIK3R1
  Activated FGFR2:p-FRS2:p-PTPN11:GRB2:GAB1:PIK3R1 = complex of Activated FGFR2:p-FRS2:p-PTPN11, GRB2:GAB1:PIK3R1
  Activated FGFR2:p-FRS2:p-PTPN11 = complex of Ghost homologue of p-Y542,Y580-PTPN11, Activated FGFR2:p-FRS2
  Activated FGFR3:p-FRS2:p-PTPN11:GRB2:GAB1:PI3K = complex of Activated FGFR3:p-FRS2:p-PTPN11:GRB2:GAB1:PIK3R1, Ghost homologue of PIK3CA
  Activated FGFR3:p-FRS2:p-PTPN11:GRB2:GAB1:PIK3R1 = complex of Activated FGFR3:p-FRS2:p-PTPN11, GRB2:GAB1:PIK3R1
  Activated FGFR3:p-FRS2:p-PTPN11 = complex of Activated FGFR3:p-FRS2, Ghost homologue of p-Y542,Y580-PTPN11
PMID: 11520784, 2466336, 15863030, 12670391, 19805105, 15059917, 9739761, 12660731, 11353842, 16483568, 15526160, 8621607, 9687533, 10648629, 10722704, 16612002, 1374684, 21827948, 1381348, 19411071, 7543144
Follows, from another pathway: PI3-kinase binds to the active receptor
Leads on, in another pathway, to: PIP3 recruits PDPK1 to the membrane; PIP3 recruits AKT to the membrane; PTEN dephosphorylates PIP3

4. AKT1 dephosphorylation by PP2A-B56-beta,gamma
Equation: p-T308,S473-AKT1 (Akt) + 2 H2O -> AKT1 + 2 Pi
Takes place in: cytosol
Catalysed by: PP2A-B56-beta,gamma, protein serine/threonine phosphatase activity (EC 3.1.3.16)
Inhibitors (-): PI5P [plasma membrane]
Where:
  p-T308,S473-AKT1 (Akt): with O-phospho-L-threonine at 308, O-phospho-L-serine at 473
  PP2A-B56-beta,gamma = complex of PP2A-subunit A, PP2A-catalytic subunit C, PPP2R5B,PPP2R5C
  PP2A-subunit A = any of Pp2A-29B
  PP2A-catalytic subunit C = any of PPP2CA (mts)
  PPP2R5B,PPP2R5C = any of wdb(1-497), wrd
PMID: 1325671, 17200115, 19576174

Members (25): Akt, CG13398, CG9701, Egfr, PIP4K, PIP5K59B, Pi3K21B, Pi3K92E, Pp2A-29B, Pvf1, Pvr, Vav, bnl, btl, chico, cue, dos, drk, htl, mts, sktl, stumps, vn, wdb, wrd

Name of the pathway: PI5P, PP2A and IER3 Regulate PI3K/AKT Signaling
Reactome R-DME-6811558; GO: regulation of phosphatidylinositol 3-kinase/protein kinase B signal transduction (GO:0051896)

Parent pathway: Negative regulation of the PI3K/AKT network

PMID: 18753295, 17245604, 9211928, 9367159, 19805105, 17200115, 25495341, 19576174, 12422219, 15464023, 23758345, 16979564, 21827948, 19896968, 16456541